Organism: Oryza sativa Kitaake
Source: MapMan bin assignment (PLAZA 5.0)

Genes assigned to this bin (1):
- OsKitaake03g013400

MapMan bin: Carbohydrate metabolism > nucleotide sugar biosynthesis > GDP-L-fucose biosynthesis > salvage biosynthesis > bifunctional L-fucokinase and GDP-L-fucose pyrophosphorylase
Identifier: 3.13.2.2.1
Parent bin: Carbohydrate metabolism > nucleotide sugar biosynthesis > GDP-L-fucose biosynthesis > salvage biosynthesis
